L-histidine degradation into L-glutamate in Fictibacillus arsenicus

Class: Amino-acid degradation. Proteins placed by automatic annotation (unreviewed entries).

Sub-pathway: N-formimidoyl-L-glutamate from L-histidine
Step 1 of 3: histidine ammonia-lyase (EC 4.3.1.3). Genes: hutH (ABE41_004090, A0A1B1Z1D3)
  L-histidine = trans-urocanate + NH4(+) [RHEA:21232]
Step 2 of 3: urocanate hydratase (EC 4.2.1.49). Genes: hutU (ABE41_004095, A0A1B1Z178)
  4-imidazolone-5-propanoate = trans-urocanate + H2O [RHEA:13101]
Step 3 of 3: imidazolonepropionase (EC 3.5.2.7). Genes: hutI (ABE41_004100, A0A1B1Z0Y2)
  4-imidazolone-5-propanoate + H2O = N-formimidoyl-L-glutamate [RHEA:23660]
